L-alanine degradation via dehydrogenase pathway in Oceanobacillus iheyensis HTE831

Class: Amino-acid degradation. Proteins placed by automatic annotation (unreviewed entries).

Sub-pathway: NH(3) and pyruvate from L-alanine
Step 1 of 1: alanine dehydrogenase (EC 1.4.1.1). Genes: OB2188 (Q8EPC2)
  L-alanine + NAD(+) + H2O = pyruvate + NH4(+) + NADH + H(+) [RHEA:18405]
